A KEGG organism pathway
Organism: Methanogenium organophilum (Prokaryotes > Archaea > Methanobacteriota > Methanogenium)
The steps and any description are KEGG's general ones. This genome's genes are matched to them by orthology.

Genes:
eno (OU421_04655): phosphopyruvate hydratase [K01689; EC 4.2.1.11]
eno (OU421_12800): phosphopyruvate hydratase [K01689; EC 4.2.1.11]
OU421_08270: DEAD/DEAH box helicase [K05592; EC 5.6.2.7]
recQ (OU421_06595): DNA helicase RecQ [K03654; EC 5.6.2.4]
recQ (OU421_06950): DNA helicase RecQ [K03654; EC 5.6.2.4]
OU421_12770: RNase J family beta-CASP ribonuclease [K12574; EC 3.1.-.-]
dnaK (OU421_08675): molecular chaperone DnaK [K04043]
dnaK (OU421_11195): molecular chaperone DnaK [K04043]
thsA (OU421_05165): thermosome subunit alpha [K04077; EC 5.6.1.7]
thsA (OU421_07970): thermosome subunit alpha [K04077; EC 5.6.1.7]

This pathway is RNA degradation - Methanogenium organophilum.
KEGG pathway mou03018
Class: Genetic Information Processing > Folding, sorting and degradation
